# MROH7
Organism: Homo sapiens
Evidence: text mining, prediction, high-throughput screens or automatic expansion of pathway diagrams; not curated as such by hand
Identifier: Q68CQ1
Protein name: Maestro heat-like repeat-containing protein family member 7

Text-mined or predicted regulation:
- Transcription factors without a cited paper, each regulates transcription of MROH7: CEBPA, CTCF, E2F1, E2F4, EGR1, ETS1, FOXP1, HNF4A, STAT1 [PAZAR, DoRothEA confidence D]

Intercellular roles and location: ecm, intracellular, transmembrane